Gluconeogenesis in Pseudomonas paraeruginosa

Class: Carbohydrate biosynthesis. Proteins placed by automatic annotation (unreviewed entries).

Member: pyruvate, water dikinase (EC 2.7.9.2). Genes: ppsA (CSB93_4875, A0A2R3IU18)
  pyruvate + ATP + H2O = phosphoenolpyruvate + AMP + phosphate + 2 H(+) [RHEA:11364]
Member: glucose-6-phosphate isomerase (EC 5.3.1.9). Genes: pgi (CSB93_0280, A0A2R3J080)
  alpha-D-glucose 6-phosphate = beta-D-fructose 6-phosphate [RHEA:11816]
Member: triose-phosphate isomerase (EC 5.3.1.1). Genes: tpiA (CSB93_0299, A0A2R3IWL7)
  D-glyceraldehyde 3-phosphate = dihydroxyacetone phosphate [RHEA:18585]
Member: phosphoenolpyruvate carboxykinase (ATP) (EC 4.1.1.49). Genes: pckA (CSB93_0799, A0A2R3IRJ1)
  oxaloacetate + ATP = phosphoenolpyruvate + ADP + CO2 [RHEA:18617]
